A KEGG organism pathway
Organism: Streptomyces glycanivorans (Prokaryotes > Bacteria > Actinomycetota > Streptomyces)
The steps and any description are KEGG's general ones. This genome's genes are matched to them by orthology.
Only part of this genome's gene assignments is listed here.

Reactions
Crotonoyl-CoA => (S)-3-Hydroxybutanoyl-CoA. (S)-3-Hydroxybutanoyl-CoA <=> Crotonoyl-CoA + H2O (R03026, EC 4.2.1.17). Catalysed by enoyl-CoA hydratase: P8A20_10875.
2-Pyrone-4,6-dicarboxylate => (1E)-4-Oxobut-1-ene-1,2,4-tricarboxylate. 2-Pyrone-4,6-dicarboxylate + H2O <=> (1E)-4-Oxobut-1-ene-1,2,4-tricarboxylate (R04277, EC 3.1.1.57). Catalysed by 2-pyrone-4,6-dicarboxylate lactonase: P8A20_36590.

Name of this pathway: Aminobenzoate degradation - Streptomyces glycanivorans
KEGG pathway sgly00627
Class: Metabolism > Xenobiotics biodegradation and metabolism
